Organism: Oropetium thomaeum
Source: MapMan bin assignment (PLAZA 5.0)

Genes assigned to this bin (2):
- Ot_Chr6_g01783
- Ot_Chr7_g16517

MapMan bin: Solute transport > carrier-mediated transport > MFS superfamily > OCT family > organic cation transporter (OCT)
Identifier: 24.2.2.3.2
Parent bin: Solute transport > carrier-mediated transport > MFS superfamily > OCT family
